# Basal transcription factors - Rhagoletis zephyria (snowberry fruit fly)
KEGG pathway rze03022
Organism: Rhagoletis zephyria (snowberry fruit fly) (Eukaryotes > Animals > Insects > Diptera)
The steps and any description are KEGG's general ones. This genome's genes are matched to them by orthology.
Class: Genetic Information Processing > Transcription

[Genes]
- TfIIA-L (108364278): transcription initiation factor IIA subunit 1 [K03122]
- 108367004: transcription initiation factor IIA subunit 2-like [K03123]
- 108377630: transcription initiation factor IIA subunit 2 [K03123]
- 108379819: transcription initiation factor IIA subunit 2-like [K03123]
- 108376623: transcription initiation factor IIB [K03124]
- 108369545: transcription initiation factor IIB-like [K03124]
- 108366620: TATA box-binding protein-like protein 1 [K03120]
- Trf (108367805): TBP-related factor isoform X1 [K03120]
- 108377069: TATA-box-binding protein-like [K03120]
- Tbp (108374904): TATA-box-binding protein [K03120]
- 108354449: TATA-box-binding protein-like [K03120]
- Taf1 (108364735): transcription initiation factor TFIID subunit 1 isoform X1 [K03125; EC 2.3.1.48, 2.7.11.1]
- Taf2 (108368049): transcription initiation factor TFIID subunit 2 [K03128]
- 108381887: transcription initiation factor TFIID subunit 2-like [K03128]
- 108355021: transcription initiation factor TFIID subunit 2-like [K03128]
- Taf7 (108369580): transcription initiation factor TFIID subunit 7 [K03132]
- Taf10 (108379826): transcription initiation factor TFIID subunit 10 [K03134]
- Taf10b (108379829): transcription initiation factor TFIID subunit 10b [K03134]
- 108355749: transcription initiation factor TFIID subunit 10b-like [K03134]
- wda (108364902): TAF5-like RNA polymerase II p300/CBP-associated factor-associated factor 65 kDa subunit 5L [K03130]
- LOC108374489 (108374489): transcription initiation factor TFIID subunit 5-like [K03130]
- LOC108354813 (108354813): transcription initiation factor TFIID subunit 5-like [K03130]
- 108363158: LOW QUALITY PROTEIN: transcription initiation factor TFIID subunit 4-like [K03129]
- Taf12 (108369454): transcription initiation factor TFIID subunit 12 [K03126]
- 108373305: transcription initiation factor TFIID subunit 12-like [K03126]
- Taf6 (108367305): transcription initiation factor TFIID subunit 6 isoform X1 [K03131]
- Taf9 (108360541): transcription initiation factor TFIID subunit 9 [K03133]
- 108369906: transcription initiation factor TFIID subunit 11-like [K03135]
- Taf11 (108363260): transcription initiation factor TFIID subunit 11 [K03135]
- Taf13 (108368900): transcription initiation factor TFIID subunit 13 [K03127]
- TfIIEalpha (108371641): general transcription factor IIE subunit 1 [K03136]
- 108377496: general transcription factor IIE subunit 2-like [K03137]
- TfIIEbeta (108369892): general transcription factor IIE subunit 2 [K03137]
- 108382885: general transcription factor IIE subunit 2-like [K03137]
- TfIIFalpha (108371544): general transcription factor IIF subunit 1 [K03138]
- 108381267: general transcription factor IIF subunit 2-like [K03139; EC 5.6.2.-]
- TfIIFbeta (108365238): general transcription factor IIF subunit 2 [K03139; EC 5.6.2.-]
- Tfb1 (108363868): general transcription factor IIH subunit 1 isoform X1 [K03141]
- Ssl1 (108367487): general transcription factor IIH subunit 2 [K03142]
- 108374846: general transcription factor IIH subunit 2-like [K03142]
- Tfb4 (108359041): general transcription factor IIH subunit 3 isoform X1 [K03143]
- mrn (108366342): general transcription factor IIH subunit 4 isoform X1 [K03144]
- 108380384: general transcription factor IIH subunit 4-like [K03144]
- hay (108366187): DNA excision repair protein haywire isoform X1 [K10843; EC 5.6.2.4]
- 108355982: TFIIH basal transcription factor complex helicase XPB subunit-like [K10843; EC 5.6.2.4]
- 108377387: TFIIH basal transcription factor complex helicase XPD subunit-like [K10844; EC 5.6.2.3]
- 108382282: TFIIH basal transcription factor complex helicase XPD subunit-like [K10844; EC 5.6.2.3]
- 108380254: general transcription factor IIH subunit 5-like [K10845]
- 108375131: general transcription factor IIH subunit 5-like [K10845]
- Cdk7 (108368692): cyclin-dependent kinase 7 [K02202; EC 2.7.11.22, 2.7.11.23]
- 108380029: cyclin-dependent kinase 7-like [K02202; EC 2.7.11.22, 2.7.11.23]
- Mat1 (108358518): CDK-activating kinase assembly factor MAT1 [K10842]
- 108368190: cyclin-H-like [K06634]
- 108377957: cyclin-H-like [K06634]
- 108356206: cyclin-H-like [K06634]
